MapMan bin: Nucleotide metabolism > pyrimidines > catabolism > alanine aminotransferase (PYD4)
Species: Cucumis sativus L.
Database: MapMan bin assignment (PLAZA 5.0)
Identifier: 6.2.4.6
Parent bin: Nucleotide metabolism > pyrimidines > catabolism

Genes assigned to this bin (4):
CsaV3_UNG183400, CsaV3_4G004900, CsaV3_3G033240, CsaV3_4G026970
